Purine nucleoside salvage in Anoxybacillus mongoliensis

Class: Purine metabolism. Proteins placed by automatic annotation (unreviewed entries).

Member: purine-nucleoside phosphorylase (EC 2.4.2.1). Genes: HNR43_002738 (A0A7W8JHB4)
  a purine 2'-deoxy-D-ribonucleoside + phosphate = a purine nucleobase + 2-deoxy-alpha-D-ribose 1-phosphate [RHEA:36431]
